Pathway: Other glycan degradation - Rodentibacter pneumotropicus
KEGG pathway rpne00511
Organism: Rodentibacter pneumotropicus (Prokaryotes > Bacteria > other Gammaproteobacteria > Rodentibacter)
Projected from a reference pathway through KEGG orthologs, so not all of it need apply to this organism.
Class: Metabolism > Glycan biosynthesis and metabolism

## Genes
  nanB_1 (NCTC8284_00002): sialidase NanB [K01186; EC 3.2.1.18]
  lacZ_1 (NCTC8284_02885): Beta-galactosidase [K01190; EC 3.2.1.23]
